LPS lipid A biosynthesis in Enterococcus asini ATCC 700915

Class: Bacterial outer membrane biogenesis. Proteins placed by automatic annotation (unreviewed entries).

Member: UDP-N-acetylglucosamine diphosphorylase (EC 2.7.7.23); glucosamine-1-phosphate N-acetyltransferase (EC 2.3.1.157). Genes: glmU (UAS_02223, R2RXN9)
  N-acetyl-alpha-D-glucosamine 1-phosphate + UTP + H(+) = UDP-N-acetyl-alpha-D-glucosamine + diphosphate [RHEA:13509]
  alpha-D-glucosamine 1-phosphate + acetyl-CoA = N-acetyl-alpha-D-glucosamine 1-phosphate + CoA + H(+) [RHEA:13725]
